Steroid biosynthesis in Etheostoma spectabile

Class: Lipid metabolism. Proteins placed by automatic annotation (unreviewed entries).

Other members. Genes: FQN60_010626 (A0A5J5CEK2)
